Tyrosine metabolism in Bacteroides clarus ERR2221196
Subsystem of AGORA2 Bacteroides clarus ERR2221196, a genome-scale metabolic model of Bacteroides clarus ERR2221196, version 2.01. It holds 5 reactions and 8 genes.

reaction | equation | compartment | EC | gene rule | PMID
2-iminoacetate synthase | S-Adenosyl-L-methionine + NADPH + L-tyrosine <=> 5-Deoxyadenosine + H+ + Iminoglycine + L-methionine + NADP+ + p-Cresol | cytosol | - | Bacteroides_clarus_ERR2221196.RAST.CDS.1413 | -
Fumarylacetoacetase | 4-fumarylacetoacetate(2-) + H2O => Acetoacetate + Fumarate + H+ | cytosol | 3.7.1.2 | Bacteroides_clarus_ERR2221196.RAST.CDS.3085 | -
prephenate dehydrogenase | NAD+ + Prephenate => 3-(4-hydroxyphenyl)pyruvate + CO2 + NADH | cytosol | 1.3.1.12 | Bacteroides_clarus_ERR2221196.RAST.CDS.3023 or Bacteroides_clarus_ERR2221196.RAST.CDS.3370 | -
Tyrosine Transaminase | 2-Oxoglutarate + L-tyrosine <=> 3-(4-hydroxyphenyl)pyruvate + L-glutamate | cytosol | 2.6.1.1, 2.6.1.5, 2.6.1.57, 2.6.1.9 | Bacteroides_clarus_ERR2221196.RAST.CDS.3021 or Bacteroides_clarus_ERR2221196.RAST.CDS.3021 or Bacteroides_clarus_ERR2221196.RAST.CDS.76 or (Bacteroides_clarus_ERR2221196.RAST.CDS.1686 or Bacteroides_clarus_ERR2221196.RAST.CDS.3021 or Bacteroides_clarus_ERR2221196.RAST.CDS.274) | -
PrephenateNADP+ oxidoreductase(decarboxylating) | NADP+ + Prephenate => 3-(4-hydroxyphenyl)pyruvate + CO2 + NADPH | cytosol | 1.3.1.13 | Bacteroides_clarus_ERR2221196.RAST.CDS.3023 | -

Genes: Bacteroides_clarus_ERR2221196.RAST.CDS.1413, Bacteroides_clarus_ERR2221196.RAST.CDS.3085, Bacteroides_clarus_ERR2221196.RAST.CDS.3023, Bacteroides_clarus_ERR2221196.RAST.CDS.3370, Bacteroides_clarus_ERR2221196.RAST.CDS.3021, Bacteroides_clarus_ERR2221196.RAST.CDS.76, Bacteroides_clarus_ERR2221196.RAST.CDS.1686, Bacteroides_clarus_ERR2221196.RAST.CDS.274